One subsystem of EMBL GEMs Streptomyces thermolilacinus SPC6, a genome-scale metabolic model of Streptomyces thermolilacinus SPC6: 3 reactions and 7 genes.
The model file names no subsystems; reactions are grouped by the subsystem or pathway that their identifiers have in BiGG, VMH, KEGG or MetaCyc, so a group may be only a fragment of its pathway.

reaction | equation | compartment | EC | gene rule | PMID
Hydroxyacylglutathione hydrolase | H2O + (R)-S-Lactoylglutathione -> Reduced glutathione + H+ + D-Lactate | cytosol | 3.1.2.6 | WP_023589233.1 or WP_023589635.1 or WP_023590131.1 or WP_023590334.1 | -
Methylglyoxal synthase | Dihydroxyacetone phosphate -> Methylglyoxal + Phosphate | cytosol | 4.2.3.3 | none (spontaneous) | -
Aldose reductase (methylglyoxal) | H+ + Methylglyoxal + NADPH -> Acetol + NADP+ | cytosol | 1.1.1.- | WP_023586782.1 or WP_023591314.1 or WP_079147615.1 | -

Genes: WP_023586782.1, WP_023591314.1, WP_079147615.1, WP_023589233.1, WP_023589635.1, WP_023590131.1, WP_023590334.1

Subsystem: Methylglyoxal Metabolism